# Lipid metabolism > fatty acid metabolism > fatty acid degradation > auxiliary degradation activities

Organism: Oryza sativa Japonica Group
Source: MapMan bin assignment (MapMan store resource 541)

Lipid metabolism > fatty acid metabolism > fatty acid degradation > auxiliary degradation activities > dodecenoyl-CoA isomerase (2):
LOC4339402 LOC4327088

Lipid metabolism > fatty acid metabolism > fatty acid degradation > auxiliary degradation activities > dienoyl-CoA isomerase (1):
LOC4327232

Lipid metabolism > fatty acid metabolism > fatty acid degradation > auxiliary degradation activities > dienoyl-CoA reductase (1):
LOC4336981

Lipid metabolism > fatty acid metabolism > fatty acid degradation > auxiliary degradation activities > acyl-CoA thioesterase (4):
LOC107275874 LOC107276276 LOC4336608 LOC_Os04g46710

Identifier: 5.1.9.5
Parent bin: Lipid metabolism > fatty acid metabolism > fatty acid degradation
Child terms with annotated genes: Lipid metabolism > fatty acid metabolism > fatty acid degradation > auxiliary degradation activities > dodecenoyl-CoA isomerase (2); Lipid metabolism > fatty acid metabolism > fatty acid degradation > auxiliary degradation activities > dienoyl-CoA isomerase (1); Lipid metabolism > fatty acid metabolism > fatty acid degradation > auxiliary degradation activities > dienoyl-CoA reductase (1); Lipid metabolism > fatty acid metabolism > fatty acid degradation > auxiliary degradation activities > acyl-CoA thioesterase (4)
